L-threonine biosynthesis in Chryseobacterium lacus

Class: Amino-acid biosynthesis. Proteins placed by automatic annotation (unreviewed entries).

Sub-pathway: L-threonine from L-aspartate
Step 1 of 5: aspartate kinase (EC 2.7.2.4). Genes: DQ356_08425 (A0A368MY16)
  L-aspartate + ATP = 4-phospho-L-aspartate + ADP [RHEA:23776]
Step 2 of 5: aspartate-semialdehyde dehydrogenase (EC 1.2.1.11). Genes: asd (DQ356_03430, A0A368N481)
  L-aspartate 4-semialdehyde + phosphate + NADP(+) = 4-phospho-L-aspartate + NADPH + H(+) [RHEA:24284]
